Organism: Pelagomonas calceolata. Proteins placed by automatic annotation (unreviewed entries).

Other members. Genes: PECAL_6P02500 (A0A7S4EAF3)

Pathway: GDP-L-fucose biosynthesis via de novo pathway (nucleotide-sugar biosynthesis) in Pelagomonas calceolata.
